A KEGG organism pathway
Organism: Candidatus Tokpelaia hoelldoblerii (Prokaryotes > Bacteria > Alphaproteobacteria > Tokpelaia)
The steps and any description are KEGG's general ones. This genome's genes are matched to them by orthology.

Genes
  mutL (BHV28_14830): DNA mismatch repair protein MutL (precursor) [K03572]
  xseA (BHV28_03970): Exodeoxyribonuclease 7 large subunit [K03601; EC 3.1.11.6]
  xseB (BHV28_03750): Exodeoxyribonuclease 7 small subunit [K03602; EC 3.1.11.6]
  recJ (BHV28_09070): Single-stranded-DNA-specific exonuclease RecJ [K07462; EC 3.1.-.-]
  BHV28_10210: Single-stranded DNA-binding protein [K03111]
  dnaE (BHV28_11020): DNA polymerase III subunit alpha [K02337; EC 2.7.7.7]
  dnaN (BHV28_11660): DNA polymerase III subunit beta [K02338; EC 2.7.7.7]
  dnaX (BHV28_02500): DNA polymerase III gamma and tau [K02343; EC 2.7.7.7]
  holA (BHV28_17350): DNA polymerase III delta subunit [K02340; EC 2.7.7.7]
  BHV28_09200: DNA polymerase III delta' subunit [K02341; EC 2.7.7.7]
  holC (BHV28_08740): DNA polymerase III subunit chi [K02339; EC 2.7.7.7]
  ligA (BHV28_13120): DNA ligase [K01972; EC 6.5.1.2]

This pathway is Mismatch repair - Candidatus Tokpelaia hoelldoblerii.
KEGG pathway thd03430
Class: Genetic Information Processing > Replication and repair
